Protoheme biosynthesis in Hyphomicrobium album

Class: Porphyrin-containing compound metabolism. Proteins placed by automatic annotation (unreviewed entries).

Sub-pathway: protoheme from protoporphyrin-IX
Step 1 of 1: protoporphyrin ferrochelatase (EC 4.98.1.1); coproporphyrin ferrochelatase (EC 4.99.1.9). Genes: hemH (GIW81_07605, A0A6I3KNC3)
  heme b + 2 H(+) = protoporphyrin IX + Fe(2+) [RHEA:22584]
  Fe-coproporphyrin III + 2 H(+) = coproporphyrin III + Fe(2+) [RHEA:49572]
